1-deoxy-D-xylulose 5-phosphate biosynthesis in Edaphochlamys debaryana

Class: Metabolic intermediate biosynthesis. Proteins placed by automatic annotation (unreviewed entries).

Other members. Genes: HYH03_007446 (A0A835Y466)
